Organism: Homo sapiens
Evidence: text mining, prediction, high-throughput screens or automatic expansion of pathway diagrams; not curated as such by hand

Text-mined or predicted regulation:
Transcription factors without a cited paper, each regulates transcription of [this gene product]: ESR2, RFX1 [ReMap, DoRothEA confidence D]

Target: NIM1K
Identifier: Q8IY84
Protein name: Serine/threonine-protein kinase NIM1